Glycogen biosynthesis in Runella defluvii

Class: Glycan biosynthesis. Proteins placed by automatic annotation (unreviewed entries).

Other members. Genes: glgB (FHS57_004991, A0A7W5ZQK8)
